Organism: Hypocryptadius cinnamomeus. Proteins placed by automatic annotation (unreviewed entries).

Member: 4-hydroxybenzoate polyprenyltransferase (EC 2.5.1.39). Genes: Ubiad1 (HYPCIN_R12108, A0A7L2QI89)
  menadiol + (2E,6E,10E)-geranylgeranyl diphosphate = menaquinol-4 + diphosphate [RHEA:74083]
  all-trans-decaprenyl diphosphate + 4-hydroxybenzoate = 4-hydroxy-3-(all-trans-decaprenyl)benzoate + diphosphate [RHEA:44564]

Pathway: menaquinone biosynthesis (quinol/quinone metabolism) in Hypocryptadius cinnamomeus.
